Organism: Rattus norvegicus (translated from human by orthology)

Regulation collected from pathway and interaction resources:
- A0A0G2JSI8 regulates transcription of [this gene product] [HTRIdb; PMID 20610535]
- Binding partners, no direction known: Tfip11 [HuRI, IntAct; PMID 32296183]

Target: Lca5
Identifier: Q5U2Y9
Protein name: Lebercilin